Pentose phosphate pathway in bacterium MS4
Subsystem of EMBL GEMs bacterium MS4, a genome-scale metabolic model of bacterium MS4. It holds 10 reactions and 20 genes.
The model file names no subsystems; reactions are grouped by the subsystem or pathway that their identifiers have in BiGG, VMH, KEGG or MetaCyc, so a group may be only a fragment of its pathway.

- 6-Phospho-D-gluconate -> 2-Dehydro-3-deoxy-D-gluconate 6-phosphate + H2O in the cytosol. 6-phosphogluconate dehydratase (EC 4.2.1.12), no gene assigned.
- 2-Dehydro-3-deoxy-D-gluconate 6-phosphate -> Glyceraldehyde 3-phosphate + Pyruvate in the cytosol. 2-dehydro-3-deoxy-phosphogluconate aldolase (EC 4.1.2.55), encoded by WP_038322838.1 or WP_038323048.1 or WP_038325355.1.
- Glyceraldehyde 3-phosphate + Sedoheptulose 7-phosphate <-> D-Erythrose 4-phosphate + D-Fructose 6-phosphate in the cytosol. Transaldolase (EC 2.2.1.2), encoded by WP_038323393.1.
- Sedoheptulose 1,7-bisphosphate <-> Dihydroxyacetone phosphate + D-Erythrose 4-phosphate in the cytosol. Sedoheptulose 1,7-bisphosphate D-glyceraldehyde-3-phosphate-lyase (EC 4.1.2.13), encoded by WP_038322610.1 or WP_038325527.1.
- D-Erythrose 4-phosphate + D-Xylulose 5-phosphate <-> D-Fructose 6-phosphate + Glyceraldehyde 3-phosphate in the cytosol. Transketolase (EC 2.2.1.1), encoded by (WP_038322147.1 and WP_038322562.1) or (WP_038322178.1 and WP_038323602.1) or (WP_038322561.1 and WP_038322562.1).
- Alpha-D-Ribose 5-phosphate + D-Xylulose 5-phosphate <-> Glyceraldehyde 3-phosphate + Sedoheptulose 7-phosphate in the cytosol. Transketolase (EC 2.2.1.1), encoded by (WP_038322147.1 and WP_038322562.1) or (WP_038322178.1 and WP_038323602.1) or (WP_038322561.1 and WP_038322562.1).
- ATP + Sedoheptulose 7-phosphate -> ADP + H+ + Sedoheptulose 1,7-bisphosphate in the cytosol. Phosphofructokinase (s7p) (EC 2.7.1.11), encoded by WP_038324318.1 or WP_038324393.1.
- D-Glucose 6-phosphate <-> Beta D glucose 6 phosphate in the cytosol. Glucose 6 phosphate isomerase (EC 5.3.1.9), encoded by WP_038324100.1.
- Alpha-D-Ribose 5-phosphate <-> D-Ribulose 5-phosphate in the cytosol. Ribose-5-phosphate isomerase (EC 5.3.1.6), encoded by WP_038321979.1 or WP_038324662.1 or WP_081928388.1.
- D-Ribulose 5-phosphate <-> D-Xylulose 5-phosphate in the cytosol. Ribulose 5-phosphate 3-epimerase (EC 5.1.3.1), encoded by WP_038321975.1 or WP_038322681.1 or WP_038326218.1.

Genes: WP_038322838.1, WP_038323048.1, WP_038325355.1, WP_038322610.1, WP_038325527.1, WP_038324100.1, WP_038324318.1, WP_038324393.1, WP_038321975.1, WP_038322681.1, WP_038326218.1, WP_038321979.1, WP_038324662.1, WP_081928388.1, WP_038323393.1, WP_038322147.1, WP_038322562.1, WP_038322178.1, WP_038323602.1, WP_038322561.1